MapMan bin: Protein homeostasis > proteolysis > protease inhibitor activities > Kunitz protease inhibitor
Species: Olea europaea
Database: MapMan bin assignment (PLAZA 5.0)
Identifier: 19.4.6.2
Parent bin: Protein homeostasis > proteolysis > protease inhibitor activities

Genes assigned to this bin (10):
- Oeu018758.1
- Oeu020484.1
- Oeu020485.1
- Oeu020486.1
- Oeu029073.1
- Oeu029075.1
- Oeu032705.1
- Oeu032757.1
- Oeu043974.1
- Oeu057516.1
